Tetrahydrofolylpolyglutamate biosynthesis in Pyronema omphalodes CBS 100304

Class: Cofactor biosynthesis. Proteins placed by automatic annotation (unreviewed entries).

Member: tetrahydrofolate synthase (EC 6.3.2.17). Genes: PCON_14199 (U4LLY5)
  (6S)-5,6,7,8-tetrahydrofolyl-(gamma-L-Glu)(n) + L-glutamate + ATP = (6S)-5,6,7,8-tetrahydrofolyl-(gamma-L-Glu)(n+1) + ADP + phosphate + H(+) [RHEA:10580]
Member: dihydrofolate synthase (EC 6.3.2.12). Genes: PCON_13539 (U4LL68)
  7,8-dihydropteroate + L-glutamate + ATP = 7,8-dihydrofolate + ADP + phosphate + H(+) [RHEA:23584]
